Protein biosynthesis > ribosome biogenesis > small ribosomal subunit (SSU) > SSU processome
Brassica napus, MapMan bin assignment (PLAZA 5.0)

Identifier: 17.1.3.2
Parent bin: Protein biosynthesis > ribosome biogenesis > small ribosomal subunit (SSU)
Child terms with annotated genes: Protein biosynthesis > ribosome biogenesis > small ribosomal subunit (SSU) > SSU processome > pre-40S ribosomal subunit nuclear assembly (98); Protein biosynthesis > ribosome biogenesis > small ribosomal subunit (SSU) > SSU processome > pre-40S ribosomal subunit nuclear export (11)

Protein biosynthesis > ribosome biogenesis > small ribosomal subunit (SSU) > SSU processome > pre-40S ribosomal subunit nuclear assembly (98):
- A09p09960
- A07p09400
- C02p38920
- A06p11500
- C03p12900
- A09p34660
- A05p29560
- A09p28020
- A05p41500
- C05p55950
- A09p01860
- A04p11610
- A03p30240
- A07p08470
- C02p25790
- C08p35370
- C07p16930
- C08p10670
- A07p17440
- A04p15040
- A01p41690
- A05p38630
- C03p08530
- C02p25770
- C08p44530
- A07p03800
- C07p14470
- A10p17550
- C09p35520
- C09p11820
- C09p35530
- A03p58100
- C03p74200
- C03p42210
- A09p11250
- C05p60700
- A07p11220
- A09p52640
- C03p36580
- A05p37390
- A02p24660
- C03p02930
- A09p11280
- C09p13280
- A03p07340
- A03p11170
- A09p60930
- C07p06050
- C09p01900
- A03p30310
- A04p15050
- A08p31560
- A03p27910
- C04p45340
- C05p13620
- A04p00500
- A05p29760
- C07p40760
- A10p23840
- A02p03760
- C05p57510
- C07p13190
- A05p29770
- A08p20200
- C08p17210
- A08p26240
- C02p08570
- C09p32350
- A09p15310
- C03p80050
- A04p01660
- C02p07950
- A09p25350
- C09p18580
- C08p50820
- C01p27470
- C07p56220
- C02p30160
- A02p15610
- A10p22470
- C03p33700
- A03p34730
- C07p61790
- A01p22070
- A02p03200
- A09p38510
- C06p18340
- C05p26190
- C09p52960
- C04p32210
- C09p60320
- A03p02590
- A05p29530
- C07p61800
- C06p38580
- C09p32650
- A08p22270
- C03p36490

Protein biosynthesis > ribosome biogenesis > small ribosomal subunit (SSU) > SSU processome > pre-40S ribosomal subunit nuclear export (11):
A01p23550, A03p47640, A03p48230, A05p17340, A05p36350, A09p44300, C01p29210, C05p54700, C07p45610, C07p46260, C08p26540
